MapMan bin: Cellular respiration > oxidative phosphorylation > NADH dehydrogenase complex > non-core modules > alpha subcomplex > component NDUFA1
Species: Brassica rapa
Database: MapMan bin assignment (PLAZA 5.0)
Identifier: 2.4.1.4.1.1
Parent bin: Cellular respiration > oxidative phosphorylation > NADH dehydrogenase complex > non-core modules > alpha subcomplex

Genes assigned to this bin (2):
- BraA01t04340Z
- BraA03t12812Z
